S-adenosylmethioninamine biosynthesis in [Pantoea] beijingensis

Class: Amine and polyamine biosynthesis. Proteins placed by automatic annotation (unreviewed entries).

Sub-pathway: S-adenosylmethioninamine from S-adenosyl-L-methionine
Step 1 of 1: adenosylmethionine decarboxylase (EC 4.1.1.50). Genes: speD (ED28_18585, A0A443I8S5)
  S-adenosyl-L-methionine + H(+) = S-adenosyl 3-(methylsulfanyl)propylamine + CO2 [RHEA:15981]
